# Propionic Acidemia (SMP0120537, PW121793)

Organism: Mus musculus
Category: Metabolite Pathway / Disease

## Summary
Propionic acidemia (Ketotic hyperglycinemia) is caused by mutation in the genes encoding propionyl-CoA carboxylase, PCCA or PCCB. The break down of Propionyl-CoA is catalyzed by Propionyl-CoA carboxylase (PCC). Propionyl-CoA plays an important role in amino acid metabolism. A mutation in this enzyme causes accumulation of ammonia and propionylcarnitine (C3) in the blood; carnitine , glutamine, glycine, and propionic acid in the plasma; 3-hydroxypropionic acid, 3-hydroxyvaleric acid, 5-oxoproline, acylcarnitin, glycine, methylcitric acid, propionylglycine and tiglylcine in the urine. Symptoms include cardio myopathy, growth retardation, hypothermia, ketosis, neutropenia, strokelike episodes, pyloric stenosis and spastic diplegia/quadriplegia.

## Proteins
Pyruvate carboxylase, mitochondrial (Pc, Q05920); Pyruvate dehydrogenase E1 component subunit beta, mitochondrial (Pdhb, Q9D051); Pyruvate dehydrogenase E1 component subunit alpha, testis-specific form, mitochondrial (Pdha2, P35487); Propionyl-CoA carboxylase beta chain, mitochondrial (Pccb, Q99MN9); Dihydrolipoyllysine-residue succinyltransferase component of 2-oxoglutarate dehydrogenase complex, mitochondrial (Dlst, Q9D2G2); Thioredoxin reductase 2, mitochondrial (Txnrd2, Q9JLT4); 3-hydroxyacyl-CoA dehydrogenase type-2 (Hsd17b10, O08756); 3-ketoacyl-CoA thiolase, mitochondrial (Acaa2, Q8BWT1); 4-aminobutyrate aminotransferase, mitochondrial (Abat, P61922); Enoyl-CoA hydratase, mitochondrial (Echs1, Q8BH95); Short-chain specific acyl-CoA dehydrogenase, mitochondrial (Acads, Q07417); Short/branched chain specific acyl-CoA dehydrogenase, mitochondrial (Acadsb, Q9DBL1); Medium-chain specific acyl-CoA dehydrogenase, mitochondrial (Acadm, P45952); Hydroxymethylglutaryl-CoA synthase, mitochondrial (Hmgcs2, P54869); Hydroxymethylglutaryl-CoA lyase, mitochondrial (Hmgcl, P38060); Alpha-aminoadipic semialdehyde dehydrogenase (Aldh7a1, Q9DBF1); Aldehyde dehydrogenase family 16 member A1 (Aldh16a1, Q571I9); Succinyl-CoA:3-ketoacid coenzyme A transferase 2B, mitochondrial (Oxct2b, Q9ESL0)

## Metabolites
(S)-3-Hydroxyisobutyric acid; (S)-3-Hydroxyisobutyryl-CoA; (S)-Methylmalonic acid semialdehyde; (S)-beta-Aminoisobutyric acid; 2-Methyl-1-hydroxypropyl-ThPP; 2-Methyl-3-hydroxybutyryl-CoA; 2-Methylacetoacetyl-CoA; 2-Methylbutyryl-CoA; 3-Hydroxy-3-methylglutaryl-CoA; 3-Hydroxyisovaleryl-CoA; 3-Methyl-1-hydroxybutyl-ThPP; 3-Methyl-2-oxovaleric acid; 3-Methylcrotonyl-CoA; 3-Methylglutaconyl-CoA; Acetoacetic acid; Acetoacetyl-CoA; Acetyl-CoA; Adenosine diphosphate; Adenosine triphosphate; Carbon dioxide; Coenzyme A; Dihydrolipoamide; Hydrogen Ion; Hydrogen carbonate; Hydrogen peroxide; Isobutyryl-CoA; Isovaleryl-CoA; Ketoleucine; L-Glutamic acid; L-Isoleucine; L-Leucine; L-Valine; Lipoamide; Methacrylyl-CoA; Methylmalonic acid; NAD; NADH; Oxoglutaric acid; Oxygen; Phosphate; Propionyl-CoA; R-Methylmalonyl-CoA; Reduced electron-transfer flavoprotein; S-(2-Methylbutanoyl)-dihydrolipoamide; S-(2-Methylpropionyl)-dihydrolipoamide-E; S-(3-Methylbutanoyl)-dihydrolipoamide-E; S-Methylmalonyl-CoA; Succinic acid; Succinyl-CoA; Thiamine pyrophosphate; Tiglyl-CoA; Water; electron-transfer flavoprotein; α-Ketoisovaleric acid

## Steps
1. Oxoglutaric acid + (S)-beta-Aminoisobutyric acid <=> L-Glutamic acid + (S)-Methylmalonic acid semialdehyde; enzyme: 4-aminobutyrate aminotransferase, mitochondrial (Abat); in Mitochondrion
2. Water + (S)-Methylmalonic acid semialdehyde + Oxygen => Methylmalonic acid + Hydrogen peroxide; in Mitochondrion
3. Methylmalonic acid => R-Methylmalonyl-CoA; in Mitochondrion
4. R-Methylmalonyl-CoA => Succinyl-CoA; enzyme: Methylmalonyl-CoA mutase, mitochondrial; EC 5.4.99.2; in Mitochondrion
5. NAD + Water + (S)-Methylmalonic acid semialdehyde => Methylmalonic acid + NADH; enzyme: Aldehyde dehydrogenase, mitochondrial (Aldh16a1); EC 1.2.1.3; in Mitochondrion
6. NAD + Water + (S)-Methylmalonic acid semialdehyde + Coenzyme A => Propionyl-CoA + Hydrogen carbonate + NADH; enzyme: Methylmalonate-semialdehyde dehydrogenase [acylating], mitochondrial (Aldh7a1); in Mitochondrion
7. Adenosine triphosphate + Propionyl-CoA + Hydrogen carbonate => S-Methylmalonyl-CoA + Adenosine diphosphate + Phosphate; enzyme: Propionyl-CoA carboxylase beta chain, mitochondrial (Pccb), Pyruvate carboxylase, mitochondrial (Pc); EC 6.4.1.3; in Mitochondrion
8. S-Methylmalonyl-CoA => R-Methylmalonyl-CoA; EC 5.1.99.1; in Mitochondrion
9. Oxoglutaric acid + L-Isoleucine => 3-Methyl-2-oxovaleric acid + L-Glutamic acid; EC 2.6.1.42; in Cytosol
10. Oxoglutaric acid + L-Valine => α-Ketoisovaleric acid + L-Glutamic acid; EC 2.6.1.42; in Cytosol
11. Oxoglutaric acid + L-Leucine => Ketoleucine + L-Glutamic acid; EC 2.6.1.42; in Cytosol
12. 3-Hydroxyisovaleryl-CoA => Water + 3-Methylcrotonyl-CoA; enzyme: Enoyl-CoA hydratase, mitochondrial (Echs1); EC 4.2.1.17; in Mitochondrion
13. Adenosine triphosphate + 3-Methylcrotonyl-CoA + Hydrogen carbonate => 3-Methylglutaconyl-CoA + Adenosine diphosphate; enzyme: Propionyl-CoA carboxylase beta chain, mitochondrial (Pccb), Pyruvate carboxylase, mitochondrial (Pc); EC 6.4.1.4; in Cytosol
14. Water + 3-Methylglutaconyl-CoA => 3-Hydroxy-3-methylglutaryl-CoA; EC 4.2.1.18; in Mitochondrion
15. 3-Hydroxy-3-methylglutaryl-CoA => Acetyl-CoA; enzyme: Hydroxymethylglutaryl-CoA lyase, mitochondrial (Hmgcl); EC 4.1.3.4; in Mitochondrion
16. 2 Acetyl-CoA => Acetoacetyl-CoA + Coenzyme A; enzyme: Acetyl-CoA acetyltransferase, mitochondrial; EC 2.3.1.9; in Mitochondrion
17. Acetoacetyl-CoA + Water + Acetyl-CoA => Coenzyme A + 3-Hydroxy-3-methylglutaryl-CoA; enzyme: Hydroxymethylglutaryl-CoA synthase, mitochondrial (Hmgcs2); EC 2.3.3.10; in Mitochondrion
18. 3-Hydroxy-3-methylglutaryl-CoA => Acetoacetic acid; enzyme: Hydroxymethylglutaryl-CoA lyase, mitochondrial (Hmgcl); EC 4.1.3.4; in Mitochondrial Matrix
19. Succinyl-CoA + Acetoacetic acid => Acetoacetyl-CoA + Succinic acid; enzyme: Succinyl-CoA:3-ketoacid coenzyme A transferase 2B, mitochondrial (Oxct2b); EC 2.8.3.5; in Mitochondrion
20. Ketoleucine + Thiamine pyrophosphate => Carbon dioxide + 3-Methyl-1-hydroxybutyl-ThPP; enzyme: 2-oxoisovalerate dehydrogenase (Pdha2, Pdhb); EC 1.2.4.4; in Mitochondrion
21. 3-Methyl-1-hydroxybutyl-ThPP + Lipoamide => S-(3-Methylbutanoyl)-dihydrolipoamide-E; enzyme: Pyruvate dehydrogenase E1 component subunit beta, mitochondrial (Pdhb), Pyruvate dehydrogenase E1 component subunit alpha, testis-specific form, mitochondrial (Pdha2); EC 1.2.4.4; in Mitochondrial Matrix
22. S-(3-Methylbutanoyl)-dihydrolipoamide-E + Coenzyme A => Isovaleryl-CoA + Dihydrolipoamide; enzyme: Dihydrolipoyllysine-residue succinyltransferase component of 2-oxoglutarate dehydrogenase complex, mitochondrial (Dlst); EC 2.3.1.168; in Mitochondrion
23. electron-transfer flavoprotein + Isovaleryl-CoA => Reduced electron-transfer flavoprotein + 3-Methylcrotonyl-CoA; EC 1.3.8.4; in Mitochondrion
24. electron-transfer flavoprotein + Isovaleryl-CoA <=> Reduced electron-transfer flavoprotein + 3-Methylcrotonyl-CoA; enzyme: Medium-chain specific acyl-CoA dehydrogenase, mitochondrial (Acadm); EC 1.3.8.7; in Mitochondrion
25. Dihydrolipoamide [Mitochondrion] + NAD [Mitochondrion] => Lipoamide [Mitochondrion] + NADH [Mitochondrial Matrix] + Hydrogen Ion [Mitochondrion]; enzyme: Dihydrolipoyl dehydrogenase E3 (Txnrd2) in Mitochondrial Matrix; EC 1.8.1.4
26. Lipoamide => S-(2-Methylpropionyl)-dihydrolipoamide-E; enzyme: Pyruvate dehydrogenase E1 component subunit beta, mitochondrial (Pdhb), Pyruvate dehydrogenase E1 component subunit alpha, testis-specific form, mitochondrial (Pdha2); EC 1.2.4.4; in Mitochondrial Matrix
27. Coenzyme A + S-(2-Methylpropionyl)-dihydrolipoamide-E => Isobutyryl-CoA + Dihydrolipoamide; enzyme: Dihydrolipoyllysine-residue succinyltransferase component of 2-oxoglutarate dehydrogenase complex, mitochondrial (Dlst); EC 2.3.1.168; in Mitochondrion
28. Isobutyryl-CoA + electron-transfer flavoprotein => Reduced electron-transfer flavoprotein + Methacrylyl-CoA; enzyme: Short-chain specific acyl-CoA dehydrogenase, mitochondrial (Acads), Short/branched chain specific acyl-CoA dehydrogenase, mitochondrial (Acadsb); EC 1.3.8.1; in Mitochondrion
29. Water + Methacrylyl-CoA => (S)-3-Hydroxyisobutyryl-CoA; enzyme: Enoyl-CoA hydratase, mitochondrial (Echs1); EC 4.2.1.17; in Mitochondrion
30. Water + (S)-3-Hydroxyisobutyryl-CoA => Coenzyme A + (S)-3-Hydroxyisobutyric acid; EC 3.1.2.4; in Mitochondrion
31. NAD + (S)-3-Hydroxyisobutyric acid => (S)-Methylmalonic acid semialdehyde + Hydrogen Ion + NADH; enzyme: Enoyl-CoA hydratase, mitochondrial (Echs1); EC 1.1.1.31; in Mitochondrion
32. Isobutyryl-CoA + electron-transfer flavoprotein <=> Reduced electron-transfer flavoprotein + Methacrylyl-CoA; enzyme: Medium-chain specific acyl-CoA dehydrogenase, mitochondrial (Acadm); EC 1.3.8.7; in Mitochondrion
33. Lipoamide + 2-Methyl-1-hydroxypropyl-ThPP => Thiamine pyrophosphate + S-(2-Methylbutanoyl)-dihydrolipoamide; enzyme: Pyruvate dehydrogenase E1 component subunit beta, mitochondrial (Pdhb), Pyruvate dehydrogenase E1 component subunit alpha, testis-specific form, mitochondrial (Pdha2); EC 1.2.4.4; in Cytosol
34. α-Ketoisovaleric acid + Thiamine pyrophosphate => Carbon dioxide + 2-Methyl-1-hydroxypropyl-ThPP; enzyme: 2-oxoisovalerate dehydrogenase (Pdhb, Pdha2); EC 1.2.4.4; in Cytosol
35. 3-Methyl-1-hydroxybutyl-ThPP + 2-Methyl-1-hydroxypropyl-ThPP => Thiamine pyrophosphate; enzyme: Pyruvate dehydrogenase E1 component subunit beta, mitochondrial (Pdhb), Pyruvate dehydrogenase E1 component subunit alpha, testis-specific form, mitochondrial (Pdha2); EC 1.2.4.4; in Mitochondrial Matrix
36. 3-Methyl-2-oxovaleric acid + Thiamine pyrophosphate => Carbon dioxide + 2-Methyl-1-hydroxypropyl-ThPP; enzyme: 2-oxoisovalerate dehydrogenase (Pdha2, Pdhb); EC 1.2.4.4; in Mitochondrion
37. 2-Methyl-1-hydroxypropyl-ThPP => S-(2-Methylpropionyl)-dihydrolipoamide-E; enzyme: Pyruvate dehydrogenase E1 component subunit beta, mitochondrial (Pdhb), Pyruvate dehydrogenase E1 component subunit alpha, testis-specific form, mitochondrial (Pdha2); EC 1.2.4.4; in Mitochondrial Matrix
38. Coenzyme A + S-(2-Methylbutanoyl)-dihydrolipoamide => 2-Methylbutyryl-CoA + Dihydrolipoamide; enzyme: Dihydrolipoyllysine-residue succinyltransferase component of 2-oxoglutarate dehydrogenase complex, mitochondrial (Dlst); EC 2.3.1.168; in Mitochondrion
39. 2-Methylbutyryl-CoA + electron-transfer flavoprotein <=> Tiglyl-CoA + Reduced electron-transfer flavoprotein; enzyme: Medium-chain specific acyl-CoA dehydrogenase, mitochondrial (Acadm); EC 1.3.8.7; in Mitochondrion
40. Water + Tiglyl-CoA => 2-Methyl-3-hydroxybutyryl-CoA; enzyme: Enoyl-CoA hydratase, mitochondrial (Echs1); EC 4.2.1.17; in Mitochondrion
41. NAD + 2-Methyl-3-hydroxybutyryl-CoA <=> 2-Methylacetoacetyl-CoA + NADH; enzyme: 3-hydroxyacyl-CoA dehydrogenase type-2 (Hsd17b10); in Mitochondrion
42. Coenzyme A + 2-Methylacetoacetyl-CoA => Propionyl-CoA + Acetyl-CoA; enzyme: 3-ketoacyl-CoA thiolase, mitochondrial (Acaa2); EC 2.3.1.16; in Mitochondrion
43. 2-Methylbutyryl-CoA + electron-transfer flavoprotein => Tiglyl-CoA + Reduced electron-transfer flavoprotein; enzyme: Short/branched chain specific acyl-CoA dehydrogenase, mitochondrial (Acadsb), Short-chain specific acyl-CoA dehydrogenase, mitochondrial (Acads); EC 1.3.8.1; in Mitochondrion

## Linked pathways
Pyrimidine Metabolism (SMP0000046) via (S)-beta-Aminoisobutyric acid; Citric Acid Cycle (SMP0000057) via Acetyl-CoA, Succinyl-CoA; Propanoate Metabolism (SMP0000016) via Propionyl-CoA

## References
PMID 22593918, PMID 16141072, PMID 15489334, PMID 18034455, PMID 1581363, PMID 9268726, PMID 2185014, PMID 8102917, PMID 8617516, PMID 8692959